EMBL GEMs Desulfurobacterium thermolithotrophum DSM 11699: Murein Biosynthesis
Organism: Desulfurobacterium thermolithotrophum DSM 11699
3 reactions and 3 genes.
The model file names no subsystems; reactions are grouped by the subsystem or pathway that their identifiers have in BiGG, VMH, KEGG or MetaCyc, so a group may be only a fragment of its pathway.

- 2 Undecaprenyl-diphospho-N-acetylmuramoyl-(N-acetylglucosamine)-L-ala-D-glu-meso-2,6-diaminopimeloyl-D-ala-D-ala [cytosol] -> 2 H+ [cytosol] + 2 Undecaprenyl diphosphate [cytosol] + Two linked disacharide pentapeptide murein units (uncrosslinked, middle of chain) [periplasm]. Murein polymerizing transglycosylase, encoded by WP_013638748.1 or WP_013638867.1.
- Two linked disacharide pentapeptide murein units (uncrosslinked, middle of chain) -> D-Alanyl-D-alanine + Two disacharide linked murein units, pentapeptide corsslinked tripeptide (A2pm->A2pm) (middle of chain) in the periplasm. Murein crosslinking transpeptidase 1B:(A2pm->A2pm) (periplasm), encoded by WP_013638689.1.
- H2O + Two disacharide linked murein units, pentapeptide corsslinked tripeptide (A2pm->A2pm) (middle of chain) -> D-Alanyl-D-alanine + Two disacharide linked murein units, tripeptide crosslinked tripeptide (A2pm->A2pm) (middle of chain) in the periplasm. Murein L,D-carboxypeptidase (murein5px3p) (periplasm) (EC 3.4.17.13), no gene assigned.

Genes: WP_013638689.1, WP_013638748.1, WP_013638867.1